A KEGG organism pathway
Organism: Clavispora lusitaniae CBS 6936 (Eukaryotes > Fungi > Ascomycetes > Pichiomycetes)
Genes are placed on KEGG's reference pathway by orthology. The organism may not use every step.

Reactions:
Dolichyl phosphate D-mannose + [Protein]-L-serine => (Man)1 (Ser/Thr)1. Dolichyl phosphate D-mannose + [Protein]-L-serine <=> Dolichyl phosphate + G13027 (R07620, EC 2.4.1.109). Catalysed by dolichyl-phosphate-mannose-protein mannosyltransferase: A9F13_01g06633, A9F13_01g06776, A9F13_01g08371, A9F13_06g01210, A9F13_06g01881.

The pathway described above: Mannose type O-glycan biosynthesis - Clavispora lusitaniae CBS 6936
KEGG pathway clus00515
Class: Metabolism > Glycan biosynthesis and metabolism

Biosynthesis of mammalian O-mannosyl glycans is initiated by the transfer of mannose from mannose-P-Dol to serine or threonine residue, followed by extensions with N-acetylglucosamine (GlcNAc) and galactose (Gal) to generate core M1, M2 and M3 glycans. Core M1 and M2 glycans can then be further attached by fucose residues, sialic acid terminals and sulfatded glucuroinc acid terminals. Core M3 glycan is involved in the synthesis of alpha-dystroglycan, a heavily glycosylated protein found in muscle and brain tissues. Core M3 glycan contains a tandem repeat of ribitol 5-phosphate (Rbo5P) and -alpha3-GlcA-beta3-Xyl- repeating structures. Defects of genes encoding core glycans and modified core M3 glycans are associated with various congenital diseases, such as muscular dystrophies caused by reduced O-mannosylation of alpha-dystroglycan in skeletal muscles.
